Mitochondrial protein degradation

Organism: Drosophila melanogaster
Source: Reactome R-DME-9837999; GO: mitochondrial protein catabolic process (GO:0035694)

Inferred computationally, by protein orthology, from the curated human pathway; names of forms and residue numbers follow that pathway's proteins.

PMID: 35245501, 34446368, 30670467, 32325699, 32087062, 33662258, 32075415, 32475470, 29451229, 18174901, 33453058, 33971087, 30205651, 33093673, 31377246

Part of: Metabolism of proteins

Steps, following the curated links (steps without a link are placed after those that make their inputs):

Step 1: PRKACA phosphorylates TFAM in the mitochondrial matrix
Reaction: 4 ATP + Homologues of TFAM → 4 ADP + Homologues of p-S55,S56,S61,S160-TFAM
Compartment: mitochondrial matrix
Enzyme or catalyst: PRKACA (Pka-C1), cAMP-dependent protein kinase activity (EC 2.7.11.11)
Where:
  Homologues of TFAM = any of tHMG2(43-246), HmgD(43-246), HmgZ(43-246), TFAM(43-246), tHMG1(43-246)
  Homologues of p-S55,S56,S61,S160-TFAM = any of phospho-tHMG2, phospho-HmgD, phospho-HmgZ, phospho-TFAM, phospho-tHMG1
  phospho-tHMG2: with O-phospho-L-serine at 55, O-phospho-L-serine at 56, O-phospho-L-serine at 61, O-phospho-L-serine at 160
  phospho-HmgD: with O-phospho-L-serine at 55, O-phospho-L-serine at 56, O-phospho-L-serine at 61, O-phospho-L-serine at 160
  phospho-HmgZ: with O-phospho-L-serine at 55, O-phospho-L-serine at 56, O-phospho-L-serine at 61, O-phospho-L-serine at 160
  phospho-TFAM: with O-phospho-L-serine at 55, O-phospho-L-serine at 56, O-phospho-L-serine at 61, O-phospho-L-serine at 160
  phospho-tHMG1: with O-phospho-L-serine at 55, O-phospho-L-serine at 56, O-phospho-L-serine at 61, O-phospho-L-serine at 160
PMID: 23201127
Next: step 2

Step 2: LONP1 binds mitochondrial matrix proteins
Reaction: Substrate of LONP1 (mitochondrial matrix) [mitochondrial inner membrane] + LONP1 hexamer [mitochondrial matrix] → LONP1:substrate protein (mitochondrial matrix) [mitochondrial matrix]
Where:
  Substrate of LONP1 (mitochondrial matrix) = any of GH07925p (CG3902), ACAT1(35-427), mAcon1, Homologues of ALDH1B1, Aldh(18-517), ARG2, ATP5F1A (blw), ATP5F1B (ATPsynbeta), ATPsyngamma, CS (kdn), Dbct, ECH1 (CG9577), ECI1 (CG4598), FECH, Fum1, GLUD1 (Gdh), HMGCS2 (Hmgs), HSD17B10 (scu), Hsc70-5, Hsp60A, IleRS-m, Mdh2 {palmitoylated-L-cysteine at 138}, Homologues of ME2, MRPL12, MRPL32(188--1), MRPS2, MRPS10, NADK2, NDUFS1 (ND-75), Homologues of OGDH, Scot(40-520), OXSM (CG12170), PDHB, TWNK (mtDNA-helicase), PDK1, Mppa (CG8728), mtSSB, Homologues of p-S55,S56,S61,S160-TFAM
  Homologues of ALDH1B1 = any of CT19744 (CG31075)(18-517), Aldh(18-517)
  Homologues of ME2 = any of ME2 (Menl-2), ME2 (Men-b), ME2 (CG7848), ME2 (Menl-1), Men(19-584)
  Homologues of OGDH = any of OGDH, OGDH (CG33791)
  LONP1 hexamer = complex of 6 LONP1
  LONP1:substrate protein (mitochondrial matrix) = complex of Substrate of LONP1 (mitochondrial matrix), LONP1 hexamer
PMID: 23201127, 36629048, 2938257, 17579211, 27041592, 28377575, 30061372, 33637676, 15870080, 35870450, 12958217, 12198491
Next: step 3

Step 3: LONP1 degrades mitochondrial matrix proteins
Reaction: ATP + LONP1:substrate protein (mitochondrial matrix) + H2O → ADP + LONP1 hexamer + Pi
Compartment: mitochondrial matrix
Enzyme or catalyst: LONP1:substrate protein (mitochondrial matrix), ATP-dependent peptidase activity (active unit: LONP1)
PMID: 23201127, 34050165, 30120231, 33431889, 12198491, 25808063, 31923470, 36629048, 25574826, 34400774, 28377575, 15870080, 33637676, 35870450, 24520911

Step 4: LONP1 binds mitochondrial inner membrane proteins
Reaction: Substrate of LONP1 (mitochondrial inner membrane) [mitochondrial inner membrane] + LONP1 hexamer [mitochondrial matrix] → LONP1:substrate protein (mitochondrial inner membrane) [mitochondrial matrix]
Where:
  Substrate of LONP1 (mitochondrial inner membrane) = any of ATPsynD, ATPsynCF6, ATPsynG, ATPsynO, COX5B, ND-B8, NDUFV1 (ND-51), SLC25A5 (sesB), Homologues of SLC25A6, UQCR-C2, UQCR-Q, ALDH18A1-1 (P5CS)
  Homologues of SLC25A6 = any of Ant2, SLC25A5 (sesB)
  LONP1:substrate protein (mitochondrial inner membrane) = complex of Substrate of LONP1 (mitochondrial inner membrane), LONP1 hexamer
PMID: 34050165, 2938257, 27041592, 15870080, 33637676, 35870450
Next: step 5

Step 5: LONP1 degrades mitochondrial inner membrane proteins
Reaction: LONP1:substrate protein (mitochondrial inner membrane) + ATP + H2O → ADP + LONP1 hexamer + Pi
Compartment: mitochondrial matrix
Enzyme or catalyst: LONP1:substrate protein (mitochondrial inner membrane), ATP-dependent peptidase activity (active unit: LONP1)
PMID: 30120231, 15870080, 33637676, 35870450, 24520911

Step 6: AFG3L2 binds mitochondrial inner membrane proteins
Reaction: Substrate of AFG3L2 (mitochondrial inner membrane) + AFG3L2:Zn2+ hexamer → AFG3L2:substrate protein (mitochondrial inner membrane)
Compartment: mitochondrial inner membrane
Where:
  Substrate of AFG3L2 (mitochondrial inner membrane) = any of COX5A, nascent MT-CO1 (COX1), mt:ATPase6 (ATP6)
  AFG3L2:Zn2+ hexamer = complex of 6 AFG3L2:Zn2+
  AFG3L2:Zn2+ = complex of Homologues of AFG3L2, Zn2+
  Homologues of AFG3L2 = any of AFG3L2 (YME1L), AFG3L2
  AFG3L2:substrate protein (mitochondrial inner membrane) = complex of Substrate of AFG3L2 (mitochondrial inner membrane), AFG3L2:Zn2+ hexamer
PMID: 31327635, 29932645, 30544562, 26504172, 14623864
Next: step 7

Step 7: AFG3L2 degrades mitochondrial inner membrane proteins
Reaction: AFG3L2:substrate protein (mitochondrial inner membrane) [mitochondrial inner membrane] + ATP [mitochondrial matrix] + H2O [mitochondrial matrix] → ADP [mitochondrial matrix] + Pi [mitochondrial matrix] + AFG3L2:Zn2+ hexamer [mitochondrial inner membrane]
Enzyme or catalyst: AFG3L2:substrate protein (mitochondrial inner membrane) [mitochondrial inner membrane], ATP-dependent peptidase activity (active unit: AFG3L2:Zn2+)
PMID: 31327635, 29932645, 30544562, 26504172, 17101804

Step 8: AFG3L2 binds mitochondrial matrix proteins
Reaction: Substrate of AFG3L2 (mitochondrial matrix) [mitochondrial matrix] + AFG3L2:Zn2+ hexamer [mitochondrial inner membrane] → AFG3L2:substrate protein (mitochondrial matrix) [mitochondrial inner membrane]
Where:
  Substrate of AFG3L2 (mitochondrial matrix) = any of ATP5F1A (blw), MRPL32(188--1)
  AFG3L2:substrate protein (mitochondrial matrix) = complex of Substrate of AFG3L2 (mitochondrial matrix), AFG3L2:Zn2+ hexamer
PMID: 30910913, 31327635, 29932645, 24422629, 30544562, 14623864, 17101804
Next: step 9

Step 9: AFG3L2 degrades mitochondrial matrix proteins
Reaction: AFG3L2:substrate protein (mitochondrial matrix) [mitochondrial inner membrane] + ATP [mitochondrial matrix] + H2O [mitochondrial matrix] → ADP [mitochondrial matrix] + Pi [mitochondrial matrix] + AFG3L2:Zn2+ hexamer [mitochondrial inner membrane]
Enzyme or catalyst: AFG3L2:substrate protein (mitochondrial matrix) [mitochondrial inner membrane], ATP-dependent peptidase activity (active unit: AFG3L2:Zn2+)
PMID: 31327635, 29932645, 24422629, 30544562, 14623864, 17101804

Step 10: HTRA2 binds NDUFA13 (GRIM-19)
Reaction: HTRA2 trimer [mitochondrial intermembrane space] + ND-B16.6(2-144) [mitochondrial inner membrane] → HTRA2:NDUFA13 [mitochondrial inner membrane]
Where:
  HTRA2 trimer = complex of 3 HTRA2
  HTRA2:NDUFA13 = complex of HTRA2 trimer, ND-B16.6(2-144)
PMID: 33650635, 17297443
Next: step 11

Step 11: HTRA2 degrades NDUFA13 (GRIM-19)
Reaction: HTRA2:NDUFA13 [mitochondrial inner membrane] + H2O [mitochondrial intermembrane space] → HTRA2 trimer [mitochondrial intermembrane space] + ND-B16.6(2-19) [mitochondrial inner membrane] + ND-B16.6(41-49) [mitochondrial inner membrane] + ND-B16.6(20-40) [mitochondrial inner membrane] + ND-B16.6(69-99) [mitochondrial inner membrane] + ND-B16.6(109-144) [mitochondrial inner membrane] + ND-B16.6(100-108) [mitochondrial inner membrane] + ND-B16.6(50-68) [mitochondrial inner membrane]
Enzyme or catalyst: HTRA2:NDUFA13 [mitochondrial inner membrane], serine-type peptidase activity (active unit: HTRA2)
PMID: 35187085, 33650635, 17297443

Step 12: HTRA2 degrades APP (Amyloid-beta precursor protein)
Reaction: H2O [mitochondrial intermembrane space] + Appl(18-695) [mitochondrial inner membrane] → Appl(535-695) [cytosol]
Enzyme or catalyst: HTRA2 trimer [mitochondrial intermembrane space], serine-type peptidase activity
PMID: 12695498, 16968707, 15036614

Step 13: CLPXP binds mitochondrial matrix proteins
Reaction: Substrate of CLPXP (mitrochondrial matrix) [mitochondrial inner membrane] + CLPXP [mitochondrial matrix] → CLPXP:substrate protein (mitochondrial matrix) [mitochondrial matrix]
Where:
  Substrate of CLPXP (mitrochondrial matrix) = any of ACAT1(35-427), mAcon1, ALAS1:heme, Homologues of ALDH1B1, Aldh(18-517), ARG2, ATP5F1A (blw), ATP5F1B (ATPsynbeta), sro, CS (kdn), DLD (CG7430), ECH1 (CG9577), ECI1 (CG4598), FECH, Fum1, Hsc70-5, Hsp60A, IDH3A, Mdh2 {palmitoylated-L-cysteine at 138}, Homologues of ME2, NDUFS1 (ND-75), ND-30, Homologues of OGDH, Scot(40-520), OXSM (CG12170), PDHA1, PDHB, PDK1, mtSSB, SUCLG2 (ScsbetaG), Homologues of TFAM
  ALAS1:heme = complex of heme, Alas(57-640)
  heme = ferroheme b(2-)
  CLPXP = complex of 12 CLPX, 14 CLPP
  CLPXP:substrate protein (mitochondrial matrix) = complex of Substrate of CLPXP (mitrochondrial matrix), CLPXP
PMID: 27389535, 27797820, 34446368, 27496948, 26058080, 34943861, 36611846, 37847329, 34704252, 16115876, 17925224, 24915503, 31056398, 21736903, 33637676, 22710082, 11923310
Next: step 14

Step 14: CLPXP degrades mitochondrial matrix proteins
Reaction: ATP + CLPXP:substrate protein (mitochondrial matrix) + H2O → ADP + CLPXP + Pi
Compartment: mitochondrial matrix
Enzyme or catalyst: CLPXP:substrate protein (mitochondrial matrix), ATP-dependent peptidase activity (active unit: CLPP)
PMID: 27389535, 34446368, 27496948, 34943861, 34338890, 20188671, 37847329, 26721594, 23541340, 16115876, 17925224, 24915503, 27426517, 31056398, 21736903, 33637676, 22710082, 15522782, 11923310, 26970254

Step 15: AFG3L2:SPG7 binds SMDT1 (EMRE)
Reaction: AFG3L2:Zn2+:SPG7:Zn2+ heterohexamer + EMRE(53-107) → AFG3L2:SPG7:SMDT1
Compartment: mitochondrial inner membrane
Where:
  AFG3L2:Zn2+:SPG7:Zn2+ heterohexamer = complex of 3 SPG7:Zn2+, 3 AFG3L2:Zn2+
  SPG7:Zn2+ = complex of SPG7, Zn2+
  AFG3L2:SPG7:SMDT1 = complex of AFG3L2:Zn2+:SPG7:Zn2+ heterohexamer, EMRE(53-107)
PMID: 28396416, 31327635, 14623864, 27642048, 19841671, 17101804
Next: step 16

Step 16: AFG3L2:SPG7 degrades SMDT1 (EMRE)
Reaction: ATP [mitochondrial matrix] + AFG3L2:SPG7:SMDT1 [mitochondrial inner membrane] + H2O [mitochondrial matrix] → ADP [mitochondrial matrix] + AFG3L2:Zn2+:SPG7:Zn2+ heterohexamer [mitochondrial inner membrane] + Pi [mitochondrial matrix]
Enzyme or catalyst: AFG3L2:SPG7:SMDT1 [mitochondrial inner membrane], ATP-dependent peptidase activity (active unit: AFG3L2:Zn2+, SPG7:Zn2+)
PMID: 28396416, 31327635, 14623864, 27642048, 19841671, 17101804

Participating genes (80): ATP6, ATPsynCF6, ATPsynD, ATPsynG, ATPsynO, ATPsynbeta, ATPsyngamma, Acat1, Afg3l2, Alas, Aldh, Ant2, Appl, CG12170, CG31075, CG33791, CG3902, CG4598, CG7430, CG7848, CG8728, CG9577, COX1, COX5A, COX5B, ClpP, ClpX, Dbct, EMRE, FeCH, Fum1, Gdh, HmgD, HmgZ, Hmgs, Hsc70-5, Hsp60A, HtrA2, Idh3a, IleRS-m, Lon, Mdh2, Men, Men-b, Menl-1, Menl-2, ND-30, ND-51, ND-75, ND-B16.6, ND-B8, Nadk2, Ogdh, P5CS, Pdha, Pdhb, Pdk, Pka-C1, SCOT, ScsbetaG, Spg7, TFAM, UQCR-C2, UQCR-Q, YME1L, arg, blw, kdn, mAcon1, mRpL12, mRpL32, mRpS10, mRpS2, mtDNA-helicase, mtSSB, scu, sesB, sro, tHMG1, tHMG2